Organism: Oryza alta
Source: MapMan bin assignment (PLAZA 5.0)

Genes assigned to this bin (3):
- GWHGAZTO024056
- GWHGAZTO075942
- GWHGAZTO026003

MapMan bin: Cell cycle organisation > cytokinesis > preprophase microtubule organization > microtubule orientation-stabilizing factor (SABRE)
Identifier: 13.4.1.5
Parent bin: Cell cycle organisation > cytokinesis > preprophase microtubule organization
